A KEGG organism pathway
Organism: Bacillus sonorensis (Prokaryotes > Bacteria > Bacilli > Bacillus)
The steps and any description are KEGG's general ones. This genome's genes are matched to them by orthology.

[Reactions]
* L-4-Hydroxyphenylglycine + L-Arginine + L-Serine => Nocardicin G. 5 ATP + 3 L-4-Hydroxyphenylglycine + L-Arginine + L-Serine + H2O <=> 5 AMP + 5 Diphosphate + Nocardicin G + L-4-Hydroxyphenylglycyl-L-arginine (R10880). Catalysed by MbtH protein: S101395_00492.
* L-Aspartate => 4-Phospho-L-aspartate. ATP + L-Aspartate <=> ADP + 4-Phospho-L-aspartate (R00480, EC 2.7.2.4). Catalysed by aspartate kinase: lysC (S101395_01503), S101395_03051, S101395_04561.
* Sulfate => Adenylyl sulfate. ATP + Sulfate <=> Diphosphate + Adenylyl sulfate (R00529, EC 2.7.7.4). Catalysed by sulfate adenylyltransferase: met3 (S101395_02484), S101395_03173.
* Pyruvate + L-Aspartate 4-semialdehyde => (2S,4S)-4-Hydroxy-2,3,4,5-tetrahydrodipicolinate. L-Aspartate 4-semialdehyde + Pyruvate <=> (2S,4S)-4-Hydroxy-2,3,4,5-tetrahydrodipicolinate + H2O (R10147, EC 4.3.3.7). Catalysed by 4-hydroxy-tetrahydrodipicolinate synthase: dapA (S101395_03050).
* (2S,4S)-4-Hydroxy-2,3,4,5-tetrahydrodipicolinate => 2,3,4,5-Tetrahydrodipicolinate. 2,3,4,5-Tetrahydrodipicolinate + NAD+ + H2O <=> (2S,4S)-4-Hydroxy-2,3,4,5-tetrahydrodipicolinate + NADH + H+ (R04198, EC 1.17.1.8). Catalysed by 4-hydroxy-tetrahydrodipicolinate reductase: dapB (S101395_02220).
* (2S,4S)-4-Hydroxy-2,3,4,5-tetrahydrodipicolinate => 2,3,4,5-Tetrahydrodipicolinate. 2,3,4,5-Tetrahydrodipicolinate + NADP+ + H2O <=> (2S,4S)-4-Hydroxy-2,3,4,5-tetrahydrodipicolinate + NADPH + H+ (R04199, EC 1.17.1.8). Catalysed by 4-hydroxy-tetrahydrodipicolinate reductase: dapB.

[Other genes on the map]
* S101395_03052: Aspartate-semialdehyde dehydrogenase [K00133; EC 1.2.1.11]

Name of this pathway: Monobactam biosynthesis - Bacillus sonorensis
KEGG pathway bson00261
Class: Metabolism > Biosynthesis of other secondary metabolites
